Membrane Metabolism in Sphingobacterium thalpophilum DSM 11723
Subsystem of EMBL GEMs Sphingobacterium thalpophilum DSM 11723, a genome-scale metabolic model of Sphingobacterium thalpophilum DSM 11723. It holds 10 reactions and 1 gene.
The model file names no subsystems; reactions are grouped by the subsystem or pathway that their identifiers have in BiGG, VMH, KEGG or MetaCyc, so a group may be only a fragment of its pathway.

reaction | equation | compartment | EC | gene rule | PMID
FASm220 | 3 H+ + (S)-Methylmalonyl-CoA + 2 Nicotinamide adenine dinucleotide phosphate - reduced + Arachidic acid → CO2 + Coenzyme A + H2O + 2 Nicotinamide adenine dinucleotide phosphate + Methyl behenic acid | cytosol | - | FGL37_RS11740 | -
FASm240 | 3 H+ + (S)-Methylmalonyl-CoA + 2 Nicotinamide adenine dinucleotide phosphate - reduced + Methyl behenic acid → CO2 + Coenzyme A + H2O + 2 Nicotinamide adenine dinucleotide phosphate + Dimethyl lignoceric acid | cytosol | - | FGL37_RS11740 | -
FASm260 | 3 H+ + (S)-Methylmalonyl-CoA + 2 Nicotinamide adenine dinucleotide phosphate - reduced + Dimethyl lignoceric acid → CO2 + Coenzyme A + H2O + 2 Nicotinamide adenine dinucleotide phosphate + Tri-methyl hexacosanoate | cytosol | - | FGL37_RS11740 | -
FASm280 | 3 H+ + (S)-Methylmalonyl-CoA + 2 Nicotinamide adenine dinucleotide phosphate - reduced + Tri-methyl hexacosanoate → CO2 + Coenzyme A + H2O + 2 Nicotinamide adenine dinucleotide phosphate + Tetra-methyl octacosanoate | cytosol | - | FGL37_RS11740 | -
PDIMAS | 2 H+ + 2 Tetra-methyl octacosanoate + Phthiocerol A → 2 H2O + Phthiocerol dimycocerosate A (Mtb) | cytosol | - | - | -
GGLUCT2 | 5 L Glutamyl L alanine → L-Alanine + 5-Oxoproline | cytosol | - | - | -
PREPTHS | 14 H+ + 2 Malonyl-CoA + 2 (S)-Methylmalonyl-CoA + 10 Nicotinamide adenine dinucleotide phosphate - reduced + Eicosanoyl-ACP (n-C20:0) → 2 CO2 + 4 Coenzyme A + 5 H2O + 10 Nicotinamide adenine dinucleotide phosphate + Phthiocerol precursor bound ACP | cytosol | - | FGL37_RS11740 | -
PREPHACPH | H2O + Phthiocerol precursor bound ACP → Acyl carrier protein + H+ + Phthiocerol precursor | cytosol | - | - | -
PHTHDLS | H+ + Phthiocerol precursor → CO2 + Phthiodolone | cytosol | - | - | -
PHTHS | S-Adenosyl-L-methionine + Nicotinamide adenine dinucleotide phosphate - reduced + Phthiodolone → S-Adenosyl-L-homocysteine + Nicotinamide adenine dinucleotide phosphate + Phthiocerol A | cytosol | - | - | -